EMBL GEMs Halomonas zincidurans B6: Reactions with no subsystem
Organism: Halomonas zincidurans B6
14 reactions and 9 genes.

1. Alcohol dehydrogenase (propanol) (ALCD3), EC 1.1.1.202
   NAD+ + 1-Propanol <-> H+ + NADH + Propanal  (cytosol)
   Genes: WP_031382587.1

2. CYSS2, EC 2.5.1.47
   O-Acetyl-L-serine + Thiosulfate -> Acetate + S-Sulfo-L-cysteine  (cytosol)
   Genes: WP_031383678.1

3. 3 hydroxyacyl CoA dehydratase  3 hydroxydodecanoyl CoA (ECOAH5_2)
   (S)-3-Hydroxydodecanoyl-CoA <-> H2O + Trans Dodec 2 enoyl CoA  (cytosol)
   Genes: WP_031384257.1

4. Glutaredoxin reductase (GRXR), EC 1.8.4.2
   Glutaredoxin (oxidized) + 2 Reduced glutathione -> Glutaredoxin (reduced) + Oxidized glutathione  (cytosol)
   Genes: WP_031383444.1 or WP_031383852.1

5. Glutathione peroxidase (GTHPe_1)
   Oxidized glutathione + 2 H2O <-> 2 Reduced glutathione + Hydrogen peroxide  (extracellular space)
   Genes: WP_031383287.1

6. 3-ketoacyl-CoA thiolase (KAT2), EC 2.3.1.9
   3-Oxohexanoyl-CoA + CoA -> Acetyl-CoA + Butanoyl-CoA  (cytosol)
   Genes: WP_031383017.1 or WP_031383064.1

7. Hydroxymethylglutaryl CoA synthase (ir) (HMGCOASi), EC 2.3.3.10
   Acetoacetyl-CoA + Acetyl-CoA + H2O -> CoA + H+ + Hydroxymethylglutaryl CoA  (cytosol)

8. 3-ketoacyl-CoA thiolase (KAT3), EC 2.3.1.9
   3-Oxooctanoyl-CoA + CoA -> Acetyl-CoA + Hexanoyl-CoA (n-C6:0CoA)  (cytosol)
   Genes: WP_031383064.1

9. 3-ketoacyl-CoA thiolase (KAT4), EC 2.3.1.9
   3-Oxodecanoyl-CoA + CoA -> Acetyl-CoA + Octanoyl-CoA (n-C8:0CoA)  (cytosol)
   Genes: WP_031383064.1

10. 3-ketoacyl-CoA thiolase (KAT5), EC 2.3.1.9
   3-Oxododecanoyl-CoA + CoA -> Acetyl-CoA + Decanoyl-CoA (n-C10:0CoA)  (cytosol)
   Genes: WP_031383064.1

11. 3-ketoacyl-CoA thiolase (KAT6), EC 2.3.1.9
   3-Oxotetradecanoyl-CoA + CoA -> Acetyl-CoA + Dodecanoyl-CoA (n-C12:0CoA)  (cytosol)
   Genes: WP_031383064.1

12. 3-ketoacyl-CoA thiolase (KAT7), EC 2.3.1.9
   3-Oxohexadecanoyl-CoA + CoA -> Acetyl-CoA + Tetradecanoyl-CoA (n-C14:0CoA)  (cytosol)
   Genes: WP_031383064.1

13. Succinyldiaminopimelate transaminase (SDPTAi), EC 2.6.1.17
   L-Glutamate + N-Succinyl-2-L-amino-6-oxoheptanedioate -> 2-Oxoglutarate + N-Succinyl-LL-2,6-diaminoheptanedioate  (cytosol)
   Genes: WP_031383293.1

14. Biomass reaction (Growth)
   0.000215957 10-Formyltetrahydrofolate + 0.497466 L-Alanine + 0.000215957 S-Adenosyl-L-methionine + 0.286451 L-Arginine + 0.233442 L-Asparagine + 0.233442 L-Aspartate + 52.4155 ATP + 0.00504062 Calcium + 0.00504062 Chloride + 0.000557809 CoA + 9.68419e-05 Co2+ + 0.129292 CTP + 0.000686609 Cu2+ + 0.0886878 L-Cysteine + 0.0253397 DATP + 0.0261638 DCTP + 0.0261638 DGTP + 0.0253397 DTTP + 0.000215957 FAD + 0.00650293 Fe2+ + 0.00756142 Fe3+ + 0.254849 L-Glutamine + 0.254849 L-Glutamate + 0.59329 Glycine + 0.208303 GTP + 47.0666 H2O + 0.0917461 L-Histidine + 0.281354 L-Isoleucine + 0.189029 Potassium + 0.436303 L-Leucine + 0.332324 L-Lysine + 0.148832 L-Methionine + 0.00840103 Magnesium + 0.000215957 5,10-Methylenetetrahydrofolate + 0.000669178 Mn2+ + 9.68419e-05 Menaquinol 8 + 0.00177318 NAD+ + 0.000432883 NADP+ + 0.179414 L-Phenylalanine + 0.214074 L-Proline + 0.000215957 Pyridoxal 5'-phosphate + 0.000215957 Riboflavin + 0.208977 L-Serine + 0.004201 Sulfate + 0.000215957 5,6,7,8-Tetrahydrofolate + 0.000215957 Thiamine diphosphate + 0.245675 L-Threonine + 0.0550478 L-Tryptophan + 0.133541 L-Tyrosine + 0.0968419 Undecaprenyl-diphospho-N-acetylmuramoyl-(N-acetylglucosamine)-L-ala-D-glu-meso-2,6-diaminopimeloyl-D-ala-D-ala + 0.139553 UTP + 0.409798 L-Valine + 0.000330231 Zinc -> 52.2462 ADP + 52.2462 H+ + 52.242 Phosphate + 0.749462 Diphosphate  (cytosol)